IMP biosynthesis via de novo pathway in Populus trichocarpa

Class: Purine metabolism. Proteins placed by automatic annotation (unreviewed entries).

Sub-pathway: IMP from 5-formamido-1-(5-phospho-D-ribosyl)imidazole-4-carboxamide
Step 1 of 1: IMP cyclohydrolase (EC 3.5.4.10); phosphoribosylaminoimidazolecarboxamide formyltransferase (EC 2.1.2.3). Genes: POPTR_010G112900v4 (A0A2K1YSG5)
  IMP + H2O = 5-formamido-1-(5-phospho-D-ribosyl)imidazole-4-carboxamide [RHEA:18445]
  (6R)-10-formyltetrahydrofolate + 5-amino-1-(5-phospho-beta-D-ribosyl)imidazole-4-carboxamide = 5-formamido-1-(5-phospho-D-ribosyl)imidazole-4-carboxamide + (6S)-5,6,7,8-tetrahydrofolate [RHEA:22192]

Sub-pathway: N(1)-(5-phospho-D-ribosyl)glycinamide from 5-phospho-alpha-D-ribose 1-diphosphate
Step 1 of 2: amidophosphoribosyltransferase (EC 2.4.2.14). Genes: A9PE93, POPTR_004G164000 (U7DWA8)
  5-phospho-beta-D-ribosylamine + L-glutamate + diphosphate = 5-phospho-alpha-D-ribose 1-diphosphate + L-glutamine + H2O [RHEA:14905]
Step 2 of 2: phosphoribosylamine--glycine ligase (EC 6.3.4.13). Genes: POPTR_004G225300 (B9N0E9)
  5-phospho-beta-D-ribosylamine + glycine + ATP = N(1)-(5-phospho-beta-D-ribosyl)glycinamide + ADP + phosphate + H(+) [RHEA:17453]

Sub-pathway: N(2)-formyl-N(1)-(5-phospho-D-ribosyl)glycinamide from N(1)-(5-phospho-D-ribosyl)glycinamide (10-formyl THF route)
Step 1 of 1: phosphoribosylglycinamide formyltransferase 1 (EC 2.1.2.2). Genes: POPTR_012G107500 (B9NFU7)
  N(1)-(5-phospho-beta-D-ribosyl)glycinamide + (6R)-10-formyltetrahydrofolate = N(2)-formyl-N(1)-(5-phospho-beta-D-ribosyl)glycinamide + (6S)-5,6,7,8-tetrahydrofolate + H(+) [RHEA:15053]

Sub-pathway: 5-amino-1-(5-phospho-D-ribosyl)imidazole from N(2)-formyl-N(1)-(5-phospho-D-ribosyl)glycinamide
Step 1 of 2: phosphoribosylformylglycinamidine synthase (EC 6.3.5.3). Genes: POPTR_008G058600 (B9HMK5), POPTR_010G200200 (A0A2K1YX66)
  N(2)-formyl-N(1)-(5-phospho-beta-D-ribosyl)glycinamide + L-glutamine + ATP + H2O = 2-formamido-N(1)-(5-O-phospho-beta-D-ribosyl)acetamidine + L-glutamate + ADP + phosphate + H(+) [RHEA:17129]
Step 2 of 2: phosphoribosylformylglycinamidine cyclo-ligase (EC 6.3.3.1). Genes: POPTR_014G123000 (B9I9L4), POPTR_002G198600 (A0A3N7ESQ9)
  2-formamido-N(1)-(5-O-phospho-beta-D-ribosyl)acetamidine + ATP = 5-amino-1-(5-phospho-beta-D-ribosyl)imidazole + ADP + phosphate + H(+) [RHEA:23032]

Sub-pathway: 5-amino-1-(5-phospho-D-ribosyl)imidazole-4-carboxylate from 5-amino-1-(5-phospho-D-ribosyl)imidazole (carboxylase route)
Step 1 of 1: phosphoribosylaminoimidazole carboxylase (EC 4.1.1.21). Genes: POPTR_013G043500 (B9I5L2), POPTR_019G012300 (A0A2K1WMX9)
  5-amino-1-(5-phospho-D-ribosyl)imidazole-4-carboxylate + H(+) = 5-amino-1-(5-phospho-beta-D-ribosyl)imidazole + CO2 [RHEA:10792]

Sub-pathway: 5-amino-1-(5-phospho-D-ribosyl)imidazole-4-carboxamide from 5-amino-1-(5-phospho-D-ribosyl)imidazole-4-carboxylate
Step 1 of 2: phosphoribosylaminoimidazolesuccinocarboxamide synthase (EC 6.3.2.6). Genes: POPTR_017G051500 (U5FKT7)
  5-amino-1-(5-phospho-D-ribosyl)imidazole-4-carboxylate + L-aspartate + ATP = (2S)-2-[5-amino-1-(5-phospho-beta-D-ribosyl)imidazole-4-carboxamido]succinate + ADP + phosphate + 2 H(+) [RHEA:22628]
Step 2 of 2: adenylosuccinate lyase (EC 4.3.2.2). Genes: POPTR_010G193400 (B9HT13)
  N(6)-(1,2-dicarboxyethyl)-AMP = fumarate + AMP [RHEA:16853]
  (2S)-2-[5-amino-1-(5-phospho-beta-D-ribosyl)imidazole-4-carboxamido]succinate = 5-amino-1-(5-phospho-beta-D-ribosyl)imidazole-4-carboxamide + fumarate [RHEA:23920]
Step 2 of 2: adenylosuccinate lyase (EC 4.3.2.2). Genes: POPTR_010G193400 (A0A2K1YWS9)
  (2S)-2-[5-amino-1-(5-phospho-beta-D-ribosyl)imidazole-4-carboxamido]succinate = 5-amino-1-(5-phospho-beta-D-ribosyl)imidazole-4-carboxamide + fumarate [RHEA:23920]
  N(6)-(1,2-dicarboxyethyl)-AMP = fumarate + AMP [RHEA:16853]

Not placed at a step:
Other members. Genes: POPTR_009G125600 (A0A2K1Z708)
